Pathway: Amino sugar and nucleotide sugar metabolism - Augochlora pura
KEGG pathway apur00520
Organism: Augochlora pura (Eukaryotes > Animals > Insects > Hymenoptera)
Derived from the reference map by orthology, which does not show that the pathway is active here.
Only part of this genome's gene assignments is listed here.
Class: Metabolism > Glycan biosynthesis and metabolism

UDP-Glc biosynthesis, Glc => UDP-Glc (module M00549, complete in this genome)
1. alpha-D-Glucose => alpha-D-Glucose 6-phosphate. ATP + alpha-D-Glucose <=> ADP + alpha-D-Glucose 6-phosphate (R01786, EC 2.7.1.1). Catalysed by hexokinase: 144469481, Hex-a (144477719).
2. alpha-D-Glucose 6-phosphate <=> D-Glucose 1-phosphate. D-Glucose 1-phosphate <=> alpha-D-Glucose 6-phosphate (R00959, EC 5.4.2.2). Catalysed by phosphoglucomutase: Pgm1 (144468147).
3. D-Glucose 1-phosphate <=> UDP-glucose. Reaction R00289.

Further reactions
  D-Fructose 6-phosphate => D-Glucosamine 6-phosphate. L-Glutamine + D-Fructose 6-phosphate <=> L-Glutamate + D-Glucosamine 6-phosphate (R00768, EC 2.6.1.16). Catalysed by glutamine---fructose-6-phosphate transaminase (isomerizing): Gfat2 (144470045).
  UDP-glucose => UDP-glucuronate. UDP-glucose + H2O + 2 NAD+ <=> UDP-glucuronate + 2 NADH + 2 H+ (R00286, EC 1.1.1.22). Catalysed by UDPglucose 6-dehydrogenase: Sgl (144478358).
  D-Mannose => D-Mannose 6-phosphate. ATP + D-Mannose <=> ADP + D-Mannose 6-phosphate (R01326, EC 2.7.1.1). Catalysed by hexokinase: 144469481, Hex-a.
  UDP-glucose <=> UDP-alpha-D-galactose (R00291, EC 5.1.3.2). Catalysed by UDP-glucose 4-epimerase: Gale (144470221), 144471656.
  Chitin => N-Acetyl-D-glucosamine. Chitin + H2O <=> N-Acetyl-D-glucosamine + Chitin (R01206, EC 3.2.1.14). Catalysed by chitinase: Cht7 (144470811).
  D-Glucosamine => D-Glucosamine 6-phosphate. ATP + D-Glucosamine <=> ADP + D-Glucosamine 6-phosphate (R01961, EC 2.7.1.1). Catalysed by hexokinase: 144469481, Hex-a.
  Chitin => Chitobiose. Chitin + H2O <=> Chitobiose + Chitin (R02334, EC 3.2.1.14). Catalysed by chitinase: Cht7.
  D-Fructose => D-Fructose 6-phosphate. ATP + D-Fructose <=> ADP + D-Fructose 6-phosphate (R00760, EC 2.7.1.1). Catalysed by hexokinase: 144469481, Hex-a.

Modules complete in this genome
  UDP-Glc biosynthesis, Glc => UDP-Glc (M00549)
